L-ascorbate biosynthesis in Streptomyces mobaraensis

Class: Cofactor biosynthesis. Proteins placed by automatic annotation (unreviewed entries).

Other members. Genes: FRZ00_15980 (A0A5N5W793)
